One subsystem of AGORA2 Clostridium scindens ATCC 35704, a genome-scale metabolic model of Clostridium scindens ATCC 35704, version 2.01: 18 reactions and 5 genes.

1. Hydrolysis of L-alanyl-L-aspartate, EC 3.4.11.23
   L-alanyl-L-aspartate + H2O <-> L-alanine + L-aspartate  (cytosol)
   Genes: 411468.9.peg.1151 or 411468.9.peg.2253 or 411468.9.peg.2358 or 411468.9.peg.2813 or 411468.9.peg.3232

2. Hydrolysis of L-alanyl-L-glutamine, EC 3.4.11.23
   L-alanyl-L-glutamine + H2O <-> L-alanine + L-glutamine  (cytosol)
   Genes: 411468.9.peg.1151 or 411468.9.peg.2253 or 411468.9.peg.2358 or 411468.9.peg.2813 or 411468.9.peg.3232

3. Hydrolysis of L-alanyl-L-glutamate, EC 3.4.11.23
   L-alanyl-L-glutamate + H2O <-> L-alanine + L-glutamate  (cytosol)
   Genes: 411468.9.peg.1151 or 411468.9.peg.2253 or 411468.9.peg.2358 or 411468.9.peg.2813 or 411468.9.peg.3232

4. Hydrolysis of L-alanylglycine, EC 3.4.11.23
   L-alanylglycine + H2O <-> L-alanine + Glycine  (cytosol)
   Genes: 411468.9.peg.1151 or 411468.9.peg.2253 or 411468.9.peg.2358 or 411468.9.peg.2813 or 411468.9.peg.3232

5. Hydrolysis of L-alanyl-L-histidine, EC 3.4.11.23
   L-alanyl-L-histidine + H2O <-> L-alanine + L-histidine  (cytosol)
   Genes: 411468.9.peg.1151 or 411468.9.peg.2253 or 411468.9.peg.2358 or 411468.9.peg.2813 or 411468.9.peg.3232

6. Hydrolysis of L-alanyl-L-leucine, EC 3.4.11.23
   L-alanyl-L-leucine + H2O <-> L-alanine + L-leucine  (cytosol)
   Genes: 411468.9.peg.1151 or 411468.9.peg.2253 or 411468.9.peg.2358 or 411468.9.peg.2813 or 411468.9.peg.3232

7. Hydrolysis of L-alanyl-L-threonine, EC 3.4.11.23
   L-alanyl-L-threonine + H2O <-> L-alanine + L-threonine  (cytosol)
   Genes: 411468.9.peg.1151 or 411468.9.peg.2253 or 411468.9.peg.2358 or 411468.9.peg.2813 or 411468.9.peg.3232

8. Hydrolysis of L-methionyl-L-alanine, EC 3.4.11.23
   H2O + L-methionyl-L-alanine <-> L-alanine + L-methionine  (cytosol)
   Genes: 411468.9.peg.1151 or 411468.9.peg.2253 or 411468.9.peg.2358 or 411468.9.peg.2813 or 411468.9.peg.3232

9. Hydrolysis of Glycyl-L-methionine, EC 3.4.11.23
   Glycyl-L-methionine + H2O <-> Glycine + L-methionine  (cytosol)
   Genes: 411468.9.peg.1151 or 411468.9.peg.2253 or 411468.9.peg.2358 or 411468.9.peg.2813 or 411468.9.peg.3232

10. Hydrolysis of Glycyl-L-asparagine, EC 3.4.11.23
   Glycyl-L-asparagine + H2O <-> L-asparagine + Glycine  (cytosol)
   Genes: 411468.9.peg.1151 or 411468.9.peg.2253 or 411468.9.peg.2358 or 411468.9.peg.2813 or 411468.9.peg.3232

11. Hydrolysis of Glycyl-L-aspartate, EC 3.4.11.23
   Glycyl-L-aspartate + H2O <-> L-aspartate + Glycine  (cytosol)
   Genes: 411468.9.peg.1151 or 411468.9.peg.2253 or 411468.9.peg.2358 or 411468.9.peg.2813 or 411468.9.peg.3232

12. Hydrolysis of Glycyl-L-glutamine, EC 3.4.11.23
   Glycyl-L-glutamine + H2O <-> L-glutamine + Glycine  (cytosol)
   Genes: 411468.9.peg.1151 or 411468.9.peg.2253 or 411468.9.peg.2358 or 411468.9.peg.2813 or 411468.9.peg.3232

13. Hydrolysis of Glycyl-L-glutamate, EC 3.4.11.23
   Glycyl-L-glutamate + H2O <-> L-glutamate + Glycine  (cytosol)
   Genes: 411468.9.peg.1151 or 411468.9.peg.2253 or 411468.9.peg.2358 or 411468.9.peg.2813 or 411468.9.peg.3232

14. Hydrolysis of Glycylleucine, EC 3.4.11.2
   Glycylleucine + H2O <-> Glycine + L-leucine  (cytosol)
   Genes: 411468.9.peg.1151 or 411468.9.peg.2253 or 411468.9.peg.2358 or 411468.9.peg.2813 or 411468.9.peg.3232

15. Hydrolysis of Glycylphenylalanine, EC 3.4.11.2
   Glycylphenylalanine + H2O <-> Glycine + L-phenylalanine  (cytosol)
   Genes: 411468.9.peg.1151 or 411468.9.peg.2253 or 411468.9.peg.2358 or 411468.9.peg.2813 or 411468.9.peg.3232

16. Hydrolysis of Prolylglycine, EC 3.4.13.18
   Glycylproline + H2O <-> Glycine + L-proline  (cytosol)
   Genes: 411468.9.peg.1151 or 411468.9.peg.2253 or 411468.9.peg.2358 or 411468.9.peg.2813 or 411468.9.peg.3232

17. Hydrolysis of Glycyl-L-tyrosine, EC 3.4.11.23
   Glycyl-L-tyrosine + H2O <-> Glycine + L-tyrosine  (cytosol)
   Genes: 411468.9.peg.1151 or 411468.9.peg.2253 or 411468.9.peg.2358 or 411468.9.peg.2813 or 411468.9.peg.3232

18. Gly-Cys aminopeptidase
   Gly-Cys + H2O -> L-cysteine + Glycine  (cytosol)
   Genes: 411468.9.peg.1151 or 411468.9.peg.2253 or 411468.9.peg.2358 or 411468.9.peg.2813 or 411468.9.peg.3232

Genes: 411468.9.peg.1151, 411468.9.peg.2253, 411468.9.peg.2358, 411468.9.peg.2813, 411468.9.peg.3232

Subsystem: Peptide metabolism